Organism: Arabidopsis thaliana
Source: MapMan bin assignment (PLAZA 5.0)

Genes assigned to this bin (4):
GA3OX1 GA3OX2 GA3OX3 GA3OX4

MapMan bin: Phytohormone action > gibberellin > biosynthesis > gibberellin 3-oxidase
Identifier: 11.6.1.6
Parent bin: Phytohormone action > gibberellin > biosynthesis
